Biotin biosynthesis in Dactylococcopsis salina PCC 8305

Genome GCF_000317615.1 (Cyanobacteriota); 6 of 8 orthologous groups present.

- UbiE, Ubiquinone/menaquinone biosynthesis C-methylase UbiE/MenG (COG2226): DACSA_RS01505 (WP_015228085.1, 273 aa), DACSA_RS02700 (WP_015228306.1, 207 aa), DACSA_RS04065 (WP_015228552.1, 203 aa), DACSA_RS07485 (WP_015229170.1, 288 aa), DACSA_RS08670 (WP_015229392.1, 322 aa), DACSA_RS09525 (WP_015229550.1, 363 aa), DACSA_RS09710 (WP_015229583.1, 288 aa), DACSA_RS10690 (WP_015229771.1, 237 aa), DACSA_RS15120 (WP_015230583.1, 235 aa), DACSA_RS15250 (WP_015230608.1, 314 aa), DACSA_RS16000 (WP_015230750.1, 217 aa), DACSA_RS17875 (WP_015231090.1, 265 aa)
- CypX, Cytochrome P450 (COG2124; EC 1.14.14.46): DACSA_RS07220 (WP_232225231.1, 331 aa), DACSA_RS08395 (WP_015229340.1, 461 aa), DACSA_RS14485 (WP_015230474.1, 466 aa), DACSA_RS14495 (WP_015230476.1, 452 aa)
- BioF, 7-keto-8-aminopelargonate synthetase (COG0156; EC 2.3.1.47): DACSA_RS10545 (WP_015229741.1, 387 aa), DACSA_RS15505 (WP_015230655.1, 426 aa)
- BioD, Dethiobiotin synthetase (COG0132; EC 6.3.3.3): DACSA_RS06115 (WP_015228914.1, 225 aa)
- BioB, Biotin synthase (COG0502; EC 2.8.1.6): DACSA_RS04950 (WP_015228705.1, 343 aa)
- BirA2, Biotin-protein ligase (COG0340; EC 6.3.4.15): DACSA_RS08945 (WP_198007667.1, 234 aa)
Not found in this genome: BioW (COG1424), BioA (COG0161)
